Organism: Arabidopsis thaliana
Source: MapMan bin assignment (PLAZA 5.0)

Genes assigned to this bin (1):
- AT2G33793 (DNA ligase-like protein)

MapMan bin: Cell cycle organisation > mitosis and meiosis > meiotic recombination > meiotic initiation > chromosome axis protein (ASY4)
Identifier: 13.3.5.1.6
Parent bin: Cell cycle organisation > mitosis and meiosis > meiotic recombination > meiotic initiation
